A6HD30
Organism: Rattus norvegicus (translated from human by orthology)
Evidence: text mining, prediction, high-throughput screens or automatic expansion of pathway diagrams; not curated as such by hand
Identifier: A6HD30

Text-mined or predicted regulation:
Pdx1 (Pancreas/duodenum homeobox protein 1) induces transcription of A6HD30 [ExTRI; PMID 22669743, 25009500]
Pou1f1 (Pituitary-specific positive transcription factor 1) induces transcription of A6HD30 [ExTRI; PMID 10319324]
Transcription factors without a cited paper, each regulates transcription of A6HD30: A0A8I5ZMQ8, A6IHU9, Egr1, Esr1, Hnf4a, Runx1, Tfap2c [PAZAR, DoRothEA confidence D]; Foxa1 [ENCODE-proximal, PAZAR, DoRothEA confidence D]; Mbd2, Mbd3, Zhx2 [ReMap, DoRothEA confidence D]